A KEGG organism pathway
Organism: Calycomorphotria hydatis (Prokaryotes > Bacteria > Planctomycetota > Calycomorphotria)
Genes are placed on KEGG's reference pathway by orthology. The organism may not use every step.

## Reaction sequence 1
1. Acetyl-CoA <=> Acetyl phosphate. Acetyl-CoA + Orthophosphate <=> CoA + Acetyl phosphate (R00230, EC 2.3.1.8). Catalysed by phosphate acetyltransferase: pta_1 (V22_11670); putative phosphotransacetylase: pduL (V22_01000).
2. Acetyl phosphate <=> Acetate. ATP + Acetate <=> ADP + Acetyl phosphate (R00315, EC 2.7.2.1). Catalysed by acetate kinase: ackA (V22_11660).

## Reaction sequence 2 (genes listed for only part of it)
1. Acetyl-CoA => Pyruvate. Reaction R01196 or R10866. No gene is listed for this step.
2. Pyruvate => Phosphoenolpyruvate. ATP + Pyruvate + Orthophosphate <=> AMP + Phosphoenolpyruvate + Diphosphate (R00206, EC 2.7.9.1). Catalysed by pyruvate, orthophosphate dikinase: ppdK (V22_16100).
3. Phosphoenolpyruvate => Oxaloacetate. Orthophosphate + Oxaloacetate <=> H2O + Phosphoenolpyruvate + CO2 (R00345, EC 4.1.1.31). Catalysed by phosphoenolpyruvate carboxylase: ppc (V22_18800).
Alternative to steps 2-3: Pyruvate => Oxaloacetate. ATP + Pyruvate + HCO3- <=> ADP + Orthophosphate + Oxaloacetate (R00344, EC 6.4.1.1). Catalysed by pyruvate carboxylase: cfiB (V22_41740).
4. Oxaloacetate => (S)-Malate. (S)-Malate + NAD+ <=> Oxaloacetate + NADH + H+ (R00342, EC 1.1.1.37). Catalysed by malate dehydrogenase: mdh (V22_30920).
5. (S)-Malate <=> Fumarate. (S)-Malate <=> Fumarate + H2O (R01082, EC 4.2.1.2). Catalysed by fumarate hydratase, class II: fumC (V22_38510).
6. Fumarate <=> Succinate. Quinone + Succinate <=> Hydroquinone + Fumarate (R02164, EC 1.3.5.1). Catalysed by succinate dehydrogenase flavoprotein subunit: frdA (V22_38460); succinate dehydrogenase iron-sulfur subunit: frdB (V22_38470); succinate dehydrogenase cytochrome b subunit: V22_38450.
7. Succinate => Succinyl-CoA. ATP + Succinate + CoA <=> ADP + Orthophosphate + Succinyl-CoA (R00405, EC 6.2.1.5). Catalysed by succinyl-CoA synthetase alpha subunit: sucD_2 (V22_34890); succinyl-CoA synthetase beta subunit: sucC (V22_34900).
8. Succinyl-CoA => 2-Oxoglutarate. Reaction R01197. No gene is listed for this step.
9. 2-Oxoglutarate => Isocitrate. Reaction R00267. No gene is listed for this step.
10. Isocitrate => cis-Aconitate. Isocitrate <=> cis-Aconitate + H2O (R01900, EC 4.2.1.3). Catalysed by aconitate hydratase: acn (V22_27090).
11. cis-Aconitate => Citrate. Citrate <=> cis-Aconitate + H2O (R01325, EC 4.2.1.3). Catalysed by aconitate hydratase: acn.
12. Citrate => (3S)-Citryl-CoA. Reaction R01322. No gene is listed for this step.
13. (3S)-Citryl-CoA => Oxaloacetate + Acetyl-CoA. Reaction R00354. No gene is listed for this step.

## Further reactions
Acetyl-CoA => Malonyl-CoA. ATP + Acetyl-CoA + HCO3- <=> ADP + Orthophosphate + Malonyl-CoA (R00742, EC 6.4.1.2). Catalysed by acetyl-CoA carboxylase, biotin carboxylase subunit: accC (V22_38690); acetyl-CoA carboxylase carboxyl transferase subunit alpha: accA (V22_30810); acetyl-CoA carboxylase carboxyl transferase subunit beta: accD (V22_14800); acetyl-CoA carboxylase biotin carboxyl carrier protein: accB (V22_38700).
Acetoacetyl-CoA => Acetyl-CoA. 2 Acetyl-CoA <=> CoA + Acetoacetyl-CoA (R00238, EC 2.3.1.16, 2.3.1.9). Catalysed by acetyl-CoA C-acetyltransferase: fadI (V22_22440).
10-Formyltetrahydrofolate => 5,10-Methenyltetrahydrofolate. 5,10-Methenyltetrahydrofolate + H2O <=> 10-Formyltetrahydrofolate + H+ (R01655, EC 3.5.4.9). Catalysed by methylenetetrahydrofolate dehydrogenase (NADP+) / methenyltetrahydrofolate cyclohydrolase: folD (V22_12070).
5,10-Methenyltetrahydrofolate => 5,10-Methylenetetrahydrofolate. 5,10-Methylenetetrahydrofolate + NADP+ <=> 5,10-Methenyltetrahydrofolate + NADPH (R01220, EC 1.5.1.5). Catalysed by methylenetetrahydrofolate dehydrogenase (NADP+) / methenyltetrahydrofolate cyclohydrolase: folD.
5,10-Methylenetetrahydrofolate => 5-Methyltetrahydrofolate. 5-Methyltetrahydrofolate + NAD+ <=> 5,10-Methylenetetrahydrofolate + NADH + H+ (R07168, EC 1.5.1.54). Catalysed by methylenetetrahydrofolate reductase (NADH): metF (V22_33870).
Acetate => Acetyl-CoA. ATP + Acetate + CoA <=> AMP + Diphosphate + Acetyl-CoA (R00235, EC 6.2.1.1). Catalysed by acetyl-CoA synthetase: acsA (V22_38350).

This pathway is Carbon fixation pathways in prokaryotes - Calycomorphotria hydatis.
KEGG pathway chya00720
Class: Metabolism > Energy metabolism

## Modules complete in this genome
Phosphate acetyltransferase-acetate kinase pathway, acetyl-CoA => acetate (M00579)
